EMBL GEMs Streptomyces yerevanensis NRRL B 16943: Citric Acid Cycle
Organism: Streptomyces yerevanensis NRRL B 16943
11 reactions and 18 genes.
The model file names no subsystems; reactions are grouped by the subsystem or pathway that their identifiers have in BiGG, VMH, KEGG or MetaCyc, so a group may be only a fragment of its pathway.

- CoA + S Succinyldihydrolipoamide → Succinyl-CoA + Dihydrolipoamide in the cytosol. Oxoglutarate dehydrogenase (dihydrolipoamide S-succinyltransferase) (EC 2.3.1.61), encoded by WP_033325473.1 or WP_033327611.1.
- ATP + CoA + Succinate ⇌ ADP + Phosphate + Succinyl-CoA in the cytosol. Succinyl-CoA synthetase (ADP-forming) (EC 6.2.1.5), encoded by WP_033329097.1 and WP_033329098.1.
- Fumarate + Menaquinol 8 → Menaquinone 8 + Succinate in the cytosol. Fumarate reductase, encoded by (WP_033319922.1 and WP_033325310.1 and WP_033325311.1 and WP_078492145.1) or (WP_033319923.1 and WP_033325310.1 and WP_033325311.1 and WP_078492145.1) or (WP_033325310.1 and WP_033325311.1 and WP_033325312.1 and WP_078492145.1).
- 2-Demethylmenaquinol 8 + Fumarate → 2-Demethylmenaquinone 8 + Succinate in the cytosol. Fumarate reductase (EC 1.3.99.1), encoded by (WP_033319922.1 and WP_033325310.1 and WP_033325311.1 and WP_078492145.1) or (WP_033319923.1 and WP_033325310.1 and WP_033325311.1 and WP_078492145.1) or (WP_033325310.1 and WP_033325311.1 and WP_033325312.1 and WP_078492145.1).
- Fumarate + H2O ⇌ L-Malate in the cytosol. Fumarase (EC 4.2.1.2), encoded by WP_033323568.1 or WP_033323756.1.
- L-Malate + NAD+ ⇌ H+ + NADH + Oxaloacetate in the cytosol. Malate dehydrogenase (EC 1.1.1.37), encoded by WP_033325360.1.
- Acetyl-CoA + H2O + Oxaloacetate → Citrate + CoA + H+ in the cytosol. Citrate synthase (EC 2.3.3.3), encoded by WP_033321915.1 or WP_033322735.1.
- Citrate ⇌ Isocitrate in the cytosol. Aconitase (EC 4.2.1.3), encoded by WP_033326269.1.
- Isocitrate + NADP+ ⇌ 2-Oxoglutarate + CO2 + NADPH in the cytosol. Isocitrate dehydrogenase (NADP) (EC 1.1.1.42), encoded by WP_033318547.1.
- 2-Oxoglutarate + H+ → CO2 + Succinic semialdehyde in the cytosol. 2 oxoglutarate decarboxylase (EC 4.1.1.71), encoded by WP_033320087.1.
- FADH2 + Fumarate → FAD + Succinate in the cytosol. Succinate dehydrogenase (EC 1.3.5.1), encoded by (WP_033319922.1 and WP_033325310.1 and WP_033325311.1 and WP_078492145.1) or (WP_033319923.1 and WP_033325310.1 and WP_033325311.1 and WP_078492145.1) or (WP_033325310.1 and WP_033325311.1 and WP_033325312.1 and WP_078492145.1).